Target: Fndc11
Organism: Mus musculus (translated from human by orthology)
Identifier: Q80WB0
Protein name: Fibronectin type III domain-containing protein 11

Regulation collected from pathway and interaction resources:
Binding partners, no direction known: Cda [HuRI, IntAct; PMID 25416956, 32296183]; Gpbp1 [HuRI, IntAct; PMID 25416956, 29892012, 31515488, 32296183]; Magea13 [HuRI, IntAct; PMID 25416956, 32296183]; Magea14 [HuRI, IntAct; PMID 25416956, 32296183]